Phospholipid metabolism in Kocuria varians

Class: Lipid metabolism. Proteins placed by automatic annotation (unreviewed entries).

Other members. Genes: pgsA (KVA01_17900, A0A4Y4D374), pgsA2 (CIB50_0001510, A0A7D7KZW6)
